Propanoate metabolism in unclassified Clostridiales 3 (metagenomic species pangenome msp_1712)
Subsystem of Gut microbiome atlas model msp_1712, a genome-scale metabolic model of unclassified Clostridiales 3 (metagenomic species pangenome msp_1712). It holds 7 reactions.
The model file names no subsystems; reactions are grouped by the subsystem or pathway that their identifiers have in BiGG, VMH, KEGG or MetaCyc, so a group may be only a fragment of its pathway.

- CoA + Propionyladenylate → AMP + Propionyl-CoA in the cytosol. Propinol adenylate:CoA ligase (AMP-forming) (EC 6.2.1.1, 6.2.1.17), no gene assigned.
- Phosphate + H+ + Propionyl-CoA ⇌ CoA + Propionyl phosphate in the cytosol. acetyl-CoA:phosphate acetyltransferase (EC 2.3.1.8), no gene assigned.
- ADP + Propionyl phosphate → ATP + H+ + Propionate in the cytosol. ATP:acetate phosphotransferase (EC 2.7.2.1, 2.7.2.15), no gene assigned.
- NADH + H+ + 2-Oxobutyrate → NAD + 2-Hydroxybutyrate in the cytosol. 2-Hydroxybutyrate:NAD+ oxidoreductase (EC 1.1.1.27), no gene assigned.
- PPi + Propionyladenylate → ATP + H+ + Propionate in the cytosol. Propanoate:CoA ligase (AMP-forming) (EC 6.2.1.1, 6.2.1.17), no gene assigned.
- NADH + H+ + L-Lactaldehyde → NAD + 1,2-Propanediol in the cytosol. Propane-1,2-diol:NAD+ oxidoreductase (EC 1.1.1.77), no gene assigned.
- CoA + 2-Oxobutyrate → Formate + Propionyl-CoA in the cytosol. Acetyl-CoA:formate C-acetyltransferase (EC 2.3.1.54), no gene assigned.